Histidine biosynthesis in Parasphingorhabdus litoris DSM 22379

Genome GCF_020906275.1 (Alphaproteobacteria); 9 of 11 orthologous groups present.

- PrsA, Phosphoribosylpyrophosphate synthetase (COG0462; EC 2.7.6.1): BS29_RS00565 (WP_229954999.1, 311 aa)
- HisG, ATP phosphoribosyltransferase (COG0040; EC 2.4.2.17): BS29_RS05330 (WP_229956181.1, 216 aa)
- HisI2, Phosphoribosyl-ATP pyrophosphohydrolase (COG0140; EC 3.6.1.31): BS29_RS14190 (WP_229954292.1, 105 aa)
- HisI1, Phosphoribosyl-AMP cyclohydrolase (COG0139; EC 3.5.4.19): BS29_RS10780 (WP_229953658.1, 124 aa)
- HisA, Phosphoribosylformimino-5-aminoimidazole carboxamide ribonucleotide (ProFAR) isomerase (COG0106; EC 5.3.1.16): BS29_RS14205 (WP_229954295.1, 241 aa)
- HisF, Imidazole glycerol-phosphate, synthase subunit (COG0107; EC 4.3.2.10): BS29_RS14200 (WP_229954294.1, 255 aa)
- HisH, Imidazole glycerol-phosphate synthase, glutamine amidotransferase subunit (COG0118; EC 4.3.2.10): BS29_RS14210 (WP_229956874.1, 184 aa)
- HisB2, Imidazole glycerol-phosphate dehydratase (COG0131; EC 4.2.1.19): BS29_RS14215 (WP_229954296.1, 197 aa)
- HisD, Histidinol dehydrogenase (COG0141; EC 1.1.1.23): BS29_RS05335 (WP_229956182.1, 432 aa)
Not found in this genome: HisB1/GmhB (COG0241), HIS2 (COG1387)
